Chlamydia psittaci RD1
======================

Carbohydrate-active enzymes of this genome, by CAZy family (locus or protein name [GenBank protein]).
Taxonomy ID: 929557
Lineage: cellular organisms; Bacteria; Pseudomonadati; PVC group; Chlamydiota; Chlamydiia; Chlamydiales; Chlamydiaceae; Chlamydia/Chlamydophila group; Chlamydia; Chlamydia psittaci
Glycoside Hydrolases (GH) in 5 proteins; GlycosylTransferases (GT) in 8 proteins; Carbohydrate Esterases (CE) in 1 proteins; Carbohydrate-Binding Modules (CBM) in 3 proteins

GH77 (1): Cpsi_4481 (MalQ) [CBY16977.1]
GH171 (1): Cpsi_9671 [CBY17473.1]
GHnc (1): Cpsi_6531 [CBY17171.1]
GT5 (1): Cpsi_8061 [CBY17317.1]
GT19 (1): Cpsi_7791 [CBY17291.1]
GT28 (1): Cpsi_8451 [CBY17356.1]
GT30 (1): Cpsi_5981 (GseA) [CBY17119.1]
GT35 (1): Cpsi_4671 (GlgP) [CBY16996.1]
GT44 (1): Cpsi_5561 [CBY17081.1]
GT119 (2): Cpsi_8461 [CBY17357.1]; Cpsi_8851 [CBY17392.1]
CE11 (1): Cpsi_0991 (LpxC) [CBY16631.1]
CBM48+GH13 (1): Cpsi_4001 [CBY16930.1]
CBM50 (1): Cpsi_9631 [CBY17469.1]
CBMnc+GH13 (1): Cpsi_2781 (GlgB) [CBY16804.1]